Pathway: Pyruvate metabolism - Actinobacillus indolicus
KEGG pathway aio00620
Organism: Actinobacillus indolicus (Prokaryotes > Bacteria > other Gammaproteobacteria > Actinobacillus)
Derived from the reference map by orthology, which does not show that the pathway is active here.
Class: Metabolism > Carbohydrate metabolism

[Pyruvate oxidation, pyruvate => acetyl-CoA (module M00307, complete in this genome)]
1) Pyruvate + Thiamin diphosphate => 2-(alpha-Hydroxyethyl)thiamine diphosphate. Pyruvate + Thiamin diphosphate <=> 2-(alpha-Hydroxyethyl)thiamine diphosphate + CO2 (R00014, EC 1.2.4.1). Catalysed by pyruvate dehydrogenase E1 component: aceE (EXH44_00135).
2) 2-(alpha-Hydroxyethyl)thiamine diphosphate + Enzyme N6-(lipoyl)lysine <=> [Dihydrolipoyllysine-residue acetyltransferase] S-acetyldihydrolipoyllysine + Thiamin diphosphate (R03270, EC 1.2.4.1). Catalysed by pyruvate dehydrogenase E1 component: aceE.
3) [Dihydrolipoyllysine-residue acetyltransferase] S-acetyldihydrolipoyllysine <=> Acetyl-CoA + Enzyme N6-(dihydrolipoyl)lysine. Acetyl-CoA + Enzyme N6-(dihydrolipoyl)lysine <=> CoA + [Dihydrolipoyllysine-residue acetyltransferase] S-acetyldihydrolipoyllysine (R02569, EC 2.3.1.12). Catalysed by pyruvate dehydrogenase E2 component (dihydrolipoyllysine-residue acetyltransferase): aceF (EXH44_00140).
* Alternative to steps 1-3: Pyruvate => Acetyl-CoA. Pyruvate + CoA + NAD+ <=> Acetyl-CoA + CO2 + NADH + H+ (R00209, EC 1.2.1.104). Catalysed by pyruvate dehydrogenase E1 component: aceE; dihydrolipoyl dehydrogenase: lpdA (EXH44_00145); pyruvate dehydrogenase E2 component (dihydrolipoyllysine-residue acetyltransferase): aceF.
4) Enzyme N6-(dihydrolipoyl)lysine <=> Enzyme N6-(lipoyl)lysine. Enzyme N6-(dihydrolipoyl)lysine + NAD+ <=> Enzyme N6-(lipoyl)lysine + NADH + H+ (R07618, EC 1.8.1.4). Catalysed by dihydrolipoyl dehydrogenase: lpdA.

[Phosphate acetyltransferase-acetate kinase pathway, acetyl-CoA => acetate (module M00579, complete in this genome)]
1) Acetyl-CoA <=> Acetyl phosphate. Acetyl-CoA + Orthophosphate <=> CoA + Acetyl phosphate (R00230, EC 2.3.1.8). Catalysed by phosphate acetyltransferase: EXH44_00210.
2) Acetyl phosphate <=> Acetate. ATP + Acetate <=> ADP + Acetyl phosphate (R00315, EC 2.7.2.1). Catalysed by acetate kinase: EXH44_00205, EXH44_04370.

[CAM (Crassulacean acid metabolism), dark (module M00168, complete in this genome)]
1) Phosphoenolpyruvate + CO2 => Oxaloacetate. Orthophosphate + Oxaloacetate <=> H2O + Phosphoenolpyruvate + CO2 (R00345, EC 4.1.1.31). Catalysed by phosphoenolpyruvate carboxylase: EXH44_01975.
2) Oxaloacetate <=> (S)-Malate. (S)-Malate + NAD+ <=> Oxaloacetate + NADH + H+ (R00342, EC 1.1.1.37). Catalysed by malate dehydrogenase: mdh (EXH44_02660).

[Further reactions]
* (S)-Malate <=> Pyruvate + CO2. (S)-Malate + NADP+ <=> Pyruvate + CO2 + NADPH + H+ (R00216, EC 1.1.1.40). Catalysed by malate dehydrogenase (oxaloacetate-decarboxylating)(NADP+): EXH44_10800.
* Phosphoenolpyruvate => Pyruvate. ATP + Pyruvate <=> ADP + Phosphoenolpyruvate (R00200, EC 2.7.1.40). Catalysed by pyruvate kinase: pyk (EXH44_01800).
* Acetyl phosphate => Acetate. Acetyl phosphate + H2O <=> Acetate + Orthophosphate (R00317, EC 3.6.1.7). Catalysed by acylphosphatase: EXH44_08815.
* Acetyl-CoA + Formate <=> Pyruvate. Acetyl-CoA + Formate <=> CoA + Pyruvate (R00212, EC 2.3.1.54). Catalysed by formate C-acetyltransferase: pflB (EXH44_07435).
* Acetate <=> Acetyl adenylate. ATP + Acetate <=> Diphosphate + Acetyl adenylate (R00316, EC 6.2.1.1). Catalysed by acetyl-CoA synthetase: acs (EXH44_06590).
* Acetyl adenylate <=> Acetyl-CoA. Acetyl adenylate + CoA <=> AMP + Acetyl-CoA (R00236, EC 6.2.1.1). Catalysed by acetyl-CoA synthetase: acs.
* Acetyl-CoA => Malonyl-CoA. ATP + Acetyl-CoA + HCO3- <=> ADP + Orthophosphate + Malonyl-CoA (R00742, EC 6.4.1.2). Catalysed by acetyl-CoA carboxylase, biotin carboxylase subunit: accC (EXH44_06440); acetyl-CoA carboxylase carboxyl transferase subunit alpha: accA (EXH44_05750); acetyl-CoA carboxylase carboxyl transferase subunit beta: accD (EXH44_00160); acetyl-CoA carboxylase biotin carboxyl carrier protein: EXH44_00865, EXH44_06435.
* Acetyl-CoA => alpha-Isopropylmalate. alpha-Isopropylmalate + CoA <=> Acetyl-CoA + 3-Methyl-2-oxobutanoic acid + H2O (R01213, EC 2.3.3.13). Catalysed by 2-isopropylmalate synthase: leuA (EXH44_08240).
* (R)-Lactate <=> Pyruvate. (R)-Lactate + NAD+ <=> Pyruvate + NADH + H+ (R00704, EC 1.1.1.28). Catalysed by D-lactate dehydrogenase: EXH44_02575.
* Oxaloacetate <=> Phosphoenolpyruvate. ATP + Oxaloacetate <=> ADP + Phosphoenolpyruvate + CO2 (R00341, EC 4.1.1.49). Catalysed by phosphoenolpyruvate carboxykinase (ATP): pckA (EXH44_01105).
* Phosphoenolpyruvate => Pyruvate. Nucleoside triphosphate + Pyruvate <=> NDP + Phosphoenolpyruvate (R02320, EC 2.7.1.40). Catalysed by pyruvate kinase: pyk.
* Oxaloacetate => Pyruvate. Oxaloacetate + 2 Sodium cation <=> Pyruvate + CO2 + 2 Sodium cation (R12212, EC 7.2.4.2). Catalysed by oxaloacetate decarboxylase (Na+ extruding) subunit alpha: oadA (EXH44_03520); oxaloacetate decarboxylase (Na+ extruding) subunit gamma: EXH44_03515; carboxybiotin decarboxylase: EXH44_03525.
* (S)-Malate <=> Fumarate. (S)-Malate <=> Fumarate + H2O (R01082, EC 4.2.1.2). Catalysed by fumarate hydratase, class II: fumC (EXH44_05085).
* Fumarate => Succinate. Quinone + Succinate <=> Hydroquinone + Fumarate (R02164, EC 1.3.5.1). Catalysed by succinate dehydrogenase flavoprotein subunit: frdA (EXH44_06990); succinate dehydrogenase iron-sulfur subunit: EXH44_06995; succinate dehydrogenase subunit C: frdC (EXH44_07000); succinate dehydrogenase subunit D: frdD (EXH44_07005).
* Acetaldehyde <=> Acetyl-CoA. Acetaldehyde + CoA + NAD+ <=> Acetyl-CoA + NADH + H+ (R00228, EC 1.2.1.10). Catalysed by acetaldehyde dehydrogenase / alcohol dehydrogenase: adhE (EXH44_06530).
* Ethanol <=> Acetaldehyde. Ethanol + NAD+ <=> Acetaldehyde + NADH + H+ (R00754, EC 1.1.1.1). Catalysed by acetaldehyde dehydrogenase / alcohol dehydrogenase: adhE.
* (R)-S-Lactoylglutathione => (R)-Lactate. (R)-S-Lactoylglutathione + H2O <=> Glutathione + (R)-Lactate (R01736, EC 3.1.2.6). Catalysed by hydroxyacylglutathione hydrolase: gloB (EXH44_02055), EXH44_02615.
* Methylglyoxal => Pyruvate. Methylglyoxal + NAD+ + H2O <=> Pyruvate + NADH + H+ (R00203, EC 1.2.1.22). Catalysed by lactaldehyde dehydrogenase / glycolaldehyde dehydrogenase: aldA (EXH44_05490).
* (S)-Lactaldehyde => (S)-Lactate. (S)-Lactaldehyde + NAD+ + H2O <=> (S)-Lactate + NADH + H+ (R01446, EC 1.2.1.22). Catalysed by lactaldehyde dehydrogenase / glycolaldehyde dehydrogenase: aldA.
* (R)-S-Lactoylglutathione <=> Methylglyoxal. (R)-S-Lactoylglutathione <=> Glutathione + Methylglyoxal (R02530, EC 4.4.1.5). Catalysed by lactoylglutathione lyase: gloA (EXH44_02295).

[Modules complete in this genome]
* Phosphate acetyltransferase-acetate kinase pathway, acetyl-CoA => acetate (M00579)
* CAM (Crassulacean acid metabolism), dark (M00168)
* Pyruvate oxidation, pyruvate => acetyl-CoA (M00307)
